Vitamin B6 metabolism in Gibberella zeae (strain PH-1 / ATCC MYA-4620 / FGSC 9075 / NRRL 31084)
Subsystem of Path2Models BMID000000141470, a genome-scale metabolic model of Gibberella zeae (strain PH-1 / ATCC MYA-4620 / FGSC 9075 / NRRL 31084). It holds 14 reactions and 8 genes.
The model assigns no subsystems; reactions are grouped by the KEGG pathway of their KEGG reaction, so a group may be only a fragment of its pathway. Arrows are two-way because the pipeline did not curate directions.

reaction | equation | compartment | EC | gene rule | PMID
Pyridoxamine-5'-phosphate:oxygen oxidoreductase (deaminating) | H2O + pyridoxamine 5'-phosphate(1-) + dioxygen ⇌ NH4(+) + pyridoxal 5'-phosphate + hydrogen peroxide | intracellular | 1.4.3.5 | FG09639_1 | -
Pyridoxamine:oxygen oxidoreductase (deaminating) | H2O + dioxygen + pyridoxaminium(1+) ⇌ NH4(+) + hydrogen peroxide + pyridoxal | intracellular | 1.4.3.5 | FG09639_1 | -
ATP:pyridoxal 5'-phosphotransferase | H(+) + pyridoxal 5'-phosphate + ADP ⇌ ATP + pyridoxal | intracellular | 2.7.1.35 | FG01053_1 | -
Pyridoxine:NADP+ 4-oxidoreductase | H(+) + pyridoxal + NADPH ⇌ pyridoxine + NADP(+) | intracellular | 1.1.1.65 | FG00427_1 or FG06869_1 or FG09639_1 | -
ATP:pyridoxine 5'-phosphotransferase | H(+) + pyridoxine 5'-phosphate(2-) + ADP ⇌ ATP + pyridoxine | intracellular | 2.7.1.-, 2.7.1.35 | FG01053_1 | -
Pyridoxine:oxygen oxidoreductase (deaminating) | dioxygen + pyridoxine ⇌ hydrogen peroxide + pyridoxal | intracellular | 1.1.3.12, 1.4.3.5 | FG09639_1 or FG00427_1 or FG06869_1 | -
pyridoxal-5'-phosphate phosphohydrolase | pyridoxal + phosphate ⇌ pyridoxal 5'-phosphate + H2O | intracellular | 3.1.3.74 | FG01053_1 | -
Pyridoxal 5-phosphate synthase | H(+) + pyridoxal 5'-phosphate + 3 H2O + L-glutamate + phosphate ⇌ D-ribulose 5-phosphate(2-) + L-glutamine zwitterion + D-glyceraldehyde 3-phosphate | intracellular | 4.3.3.6 | FG05036_1 or FG05035_1 | -
Pyridoxine 5-phosphate:oxygen oxidoreductase | dioxygen + pyridoxine 5'-phosphate(2-) ⇌ pyridoxal 5'-phosphate + hydrogen peroxide | intracellular | 1.4.3.5 | FG09639_1 | -
pyridoxine-5'-phosphate phosphohydrolase | H2O + pyridoxine 5'-phosphate(2-) ⇌ pyridoxine + phosphate | intracellular | 3.1.3.74 | FG01053_1 | -
ATP:pyridoxal 5'-phosphotransferase | H(+) + pyridoxamine 5'-phosphate(1-) + ADP ⇌ ATP + pyridoxaminium(1+) | intracellular | 2.7.1.35 | FG01053_1 | -
pyridoxamine-5'-phosphate phosphohydrolase | H2O + pyridoxamine 5'-phosphate(1-) ⇌ pyridoxaminium(1+) + phosphate | intracellular | 3.1.3.74 | FG01053_1 | -
O-Phospho-4-hydroxy-L-threonine phospho-lyase (adding water) | H2O + 4-(phosphonooxy)-L-threonine ⇌ 4-hydroxy-L-threonine + phosphate | intracellular | 4.2.3.1 | FG05713_1 | -
O-Phospho-4-hydroxy-L-threonine:2-oxoglutarate aminotransferase | 2-oxoglutarate + 4-(phosphonooxy)-L-threonine ⇌ (R)-3-hydroxy-2-oxo-4-(phosphonatoooxy)butanoate + L-glutamate | intracellular | 2.6.1.52 | FG05221_1 | -